MapMan bin: Cell cycle organisation > DNA replication > elongation > DNA-tracking platform > PCNA sliding clamp loader complex
Species: Anthoceros agrestis
Database: MapMan bin assignment (PLAZA 5.0)
Identifier: 13.2.3.4.2
Parent bin: Cell cycle organisation > DNA replication > elongation > DNA-tracking platform
Child terms with annotated genes: Cell cycle organisation > DNA replication > elongation > DNA-tracking platform > PCNA sliding clamp loader complex > component RFC1 (2); Cell cycle organisation > DNA replication > elongation > DNA-tracking platform > PCNA sliding clamp loader complex > component RFC3 (1); Cell cycle organisation > DNA replication > elongation > DNA-tracking platform > PCNA sliding clamp loader complex > component RFC4 (1); Cell cycle organisation > DNA replication > elongation > DNA-tracking platform > PCNA sliding clamp loader complex > component RFC5 (1)

Cell cycle organisation > DNA replication > elongation > DNA-tracking platform > PCNA sliding clamp loader complex > component RFC1 (2):
- AagrBONN_evm.TU.Sc2ySwM_228.1947
- AagrBONN_evm.TU.Sc2ySwM_228.4379

Cell cycle organisation > DNA replication > elongation > DNA-tracking platform > PCNA sliding clamp loader complex > component RFC3 (1):
- AagrBONN_evm.TU.Sc2ySwM_117.2372

Cell cycle organisation > DNA replication > elongation > DNA-tracking platform > PCNA sliding clamp loader complex > component RFC4 (1):
- AagrBONN_evm.TU.Sc2ySwM_344.1249

Cell cycle organisation > DNA replication > elongation > DNA-tracking platform > PCNA sliding clamp loader complex > component RFC5 (1):
- AagrBONN_evm.TU.Sc2ySwM_344.153
